One subsystem of Pgriseofulvum (Penicillium-GEMs), a genome-scale metabolic model of Penicillium griseofulvum: 3 reactions and 5 genes.
The model file names no subsystems; reactions are grouped by the subsystem or pathway that their identifiers have in BiGG, VMH, KEGG or MetaCyc, so a group may be only a fragment of its pathway.

reaction | equation | compartment | EC | gene rule | PMID
no name ENZRXN-14190 | 4-methyl-5-nitrocatechol + NAD(P)H + oxygen → 2-hydroxy-5-methylquinone + H+ + NAD(P)+ + H2O + nitrite | CCO-CYTOSOL | - | KXG50586.1 | -
no name ENZRXN8J2-545 | CoA + NAD+ + methylmalonate semialdehyde + H2O → H+ + NADH + propanoyl-CoA + hydrogencarbonate | CCO-CYTOSOL | - | KXG47873.1 or KXG51218.1 or KXG53131.1 | -
no name ENZRXN-14191 | oxygen + 2,4,5-trihydroxytoluene → H+ + 2,4-dihydroxy-5-methyl-6-oxohexa-2,4-dienoate | CCO-CYTOSOL | - | KXG48294.1 | -

Subsystem: 2,4-dinitrotoluene degradation